Translation factors in Leptothrix cholodnii SP-6

Genome GCF_000019785.1 (Betaproteobacteria); 12 of 21 orthologous groups present.

- SUI1, Translation initiation factor 1 (eIF-1/SUI1) (COG0023): LCHO_RS17675 (WP_012348550.1, 120 aa)
- TufA, Translation elongation factor EF-Tu, a GTPase (COG0050): LCHO_RS19225 (WP_012348865.1, 396 aa)
- Pth, Peptidyl-tRNA hydrolase (COG0193; EC 3.1.1.29): LCHO_RS17435 (WP_012348501.1, 213 aa)
- PrfA, Protein chain release factor RF1 (COG0216): LCHO_RS02915 (WP_012345617.1, 360 aa)
- Efp, Translation elongation factor P (EF-P)/translation initiation factor 5A (eIF-5A) (COG0231): LCHO_RS09695 (WP_012346962.1, 184 aa)
- Tsf, Translation elongation factor EF-Ts (COG0264): LCHO_RS14255 (WP_012347868.1, 306 aa)
- InfC, Translation initiation factor IF-3 (COG0290): LCHO_RS08730 (WP_083772702.1, 184 aa)
- InfA, Translation initiation factor IF-1 (COG0361): LCHO_RS19460 (WP_012348906.1, 89 aa), LCHO_RS19560 (WP_010804116.1, 72 aa)
- FusA, Translation elongation factor EF-G, a GTPase (COG0480): LCHO_RS18510 (WP_012348720.1, 700 aa), LCHO_RS19220 (WP_012348864.1, 700 aa)
- InfB, Translation initiation factor IF-2, a GTPase (COG0532): LCHO_RS08510 (WP_012346729.1, 991 aa)
- PrfB, Protein chain release factor PrfB (COG1186): LCHO_RS04590 (WP_012345953.1, 136 aa), LCHO_RS08840 (WP_150105440.1, 367 aa)
- PrfC, Peptide chain release factor RF-3 (COG4108): LCHO_RS19195 (WP_012348859.1, 547 aa)
Not found in this genome: SUI2 (COG1093), GCD2 (COG1184), eRF1 (COG1503), GCD7 (COG1601), TIF6 (COG1976), EFB1 (COG2092), SelB (COG3276), TEF1 (COG5256), GCD11 (COG5257)
